# Lipid metabolism > fatty acid biosynthesis

Organism: Trifolium pratense
Source: MapMan bin assignment (PLAZA 5.0)

Lipid metabolism > fatty acid biosynthesis > citrate shuttle (13):
TPR.G12462, TPR.G13067, TPR.G13102, TPR.G13746, TPR.G1500, TPR.G21101, TPR.G23460, TPR.G24401, TPR.G2446, TPR.G25158, TPR.G3615, TPR.G38310, TPR.G6519

Lipid metabolism > fatty acid biosynthesis > acetyl-CoA generation (14):
- TPR.G20658
- TPR.G16826
- TPR.G19841
- TPR.G7745
- TPR.G5727
- TPR.G27538
- TPR.G36692
- TPR.G33068
- TPR.G9587
- TPR.G13151
- TPR.G20659
- TPR.G8818
- TPR.G22811
- TPR.G26310

Lipid metabolism > fatty acid biosynthesis > acetyl-CoA carboxylation (10):
- TPR.G10001
- TPR.G1591
- TPR.G16839
- TPR.G16846
- TPR.G25471
- TPR.G30430
- TPR.G33459
- TPR.G33900
- TPR.G34613
- TPR.G37203

Lipid metabolism > fatty acid biosynthesis > plastidial fatty acid synthase (ptFAS) system (21):
TPR.G10360, TPR.G10437, TPR.G11871, TPR.G12575, TPR.G12955, TPR.G13207, TPR.G13597, TPR.G17628, TPR.G19173, TPR.G21956, TPR.G22432, TPR.G26759, TPR.G26851, TPR.G2773, TPR.G28941, TPR.G28942, TPR.G32344, TPR.G3433, TPR.G36563, TPR.G4880, TPR.G6409

Lipid metabolism > fatty acid biosynthesis > mitochondrial fatty acid synthase (mtFAS) system (12):
TPR.G11328, TPR.G11332, TPR.G11613, TPR.G17941, TPR.G2549, TPR.G27504, TPR.G28215, TPR.G32003, TPR.G35611, TPR.G38605, TPR.G5245, TPR.G5961

Lipid metabolism > fatty acid biosynthesis > endoplasmic reticulum-localized fatty acid elongase (FAE) system (39):
- TPR.G11513
- TPR.G11707
- TPR.G11759
- TPR.G11863
- TPR.G12484
- TPR.G13988
- TPR.G14241
- TPR.G14596
- TPR.G1506
- TPR.G15443
- TPR.G15570
- TPR.G15600
- TPR.G15750
- TPR.G16282
- TPR.G16529
- TPR.G18478
- TPR.G19393
- TPR.G2125
- TPR.G21440
- TPR.G2154
- TPR.G22359
- TPR.G23112
- TPR.G25994
- TPR.G27275
- TPR.G27787
- TPR.G27962
- TPR.G2996
- TPR.G31209
- TPR.G31369
- TPR.G31759
- TPR.G32759
- TPR.G32776
- TPR.G32786
- TPR.G4764
- TPR.G6088
- TPR.G6191
- TPR.G6345
- TPR.G9023
- TPR.G9647

Lipid metabolism > fatty acid biosynthesis > fatty acid desaturation (28):
TPR.G37984, TPR.G27750, TPR.G33302, TPR.G8422, TPR.G39820, TPR.G18762, TPR.G2426, TPR.G4703, TPR.G13349, TPR.G34576, TPR.G33725, TPR.G24757, TPR.G8419, TPR.G15185, TPR.G23724, TPR.G38607, TPR.G5583, TPR.G20907, TPR.G18773, TPR.G23534, TPR.G33628, TPR.G7839, TPR.G7265, TPR.G33046, TPR.G35748,
TPR.G18223, TPR.G16574, TPR.G39260

Identifier: 5.1
Parent bin: Lipid metabolism
Child terms with annotated genes: Lipid metabolism > fatty acid biosynthesis > citrate shuttle (13); Lipid metabolism > fatty acid biosynthesis > acetyl-CoA generation (14); Lipid metabolism > fatty acid biosynthesis > acetyl-CoA carboxylation (10); Lipid metabolism > fatty acid biosynthesis > plastidial fatty acid synthase (ptFAS) system (21); Lipid metabolism > fatty acid biosynthesis > mitochondrial fatty acid synthase (mtFAS) system (12); Lipid metabolism > fatty acid biosynthesis > endoplasmic reticulum-localized fatty acid elongase (FAE) system (39); Lipid metabolism > fatty acid biosynthesis > fatty acid desaturation (28)
